Organism: Cohnella candida. Proteins placed by automatic annotation (unreviewed entries).

Sub-pathway: UDP-alpha-D-glucuronate from UDP-alpha-D-glucose
Step 1 of 1: UDP-glucose 6-dehydrogenase (EC 1.1.1.22). Genes: EAV92_01860 (A0A3G3JVA5), EAV92_15435 (A0A3G3K256), EAV92_23925 (A0A3G3K568)
  UDP-alpha-D-glucose + 2 NAD(+) + H2O = UDP-alpha-D-glucuronate + 2 NADH + 3 H(+) [RHEA:23596]

Pathway: UDP-alpha-D-glucuronate biosynthesis (nucleotide-sugar biosynthesis) in Cohnella candida.
